One subsystem of EMBL GEMs Nocardioides psychrotolerans CGMCC 1 11156, a genome-scale metabolic model of Nocardioides psychrotolerans CGMCC 1 11156: 3 reactions and 6 genes.
The model file names no subsystems; reactions are grouped by the subsystem or pathway that their identifiers have in BiGG, VMH, KEGG or MetaCyc, so a group may be only a fragment of its pathway.

- L-Alanine + H2O + NAD+ -> H+ + NADH + Ammonium + Pyruvate in the cytosol. L-alanine dehydrogenase (EC 1.4.1.1), encoded by WP_091114746.1 or WP_091116417.1.
- Glyceraldehyde 3-phosphate + L-Glutamine + Alpha-D-Ribose 5-phosphate -> L-Glutamate + H+ + 3 H2O + Phosphate + Pyridoxal 5'-phosphate in the cytosol. Pyridoxal-5-phosphate synthase, encoded by WP_091114751.1 and WP_091114767.1.
- N2-Acetyl-L-ornithine + L-Glutamate <-> N-Acetyl-L-glutamate + Ornithine in the cytosol. Ornithine transacetylase (EC 2.3.1.35), encoded by WP_091109459.1 or WP_091114938.1.

Genes: WP_091114746.1, WP_091116417.1, WP_091109459.1, WP_091114938.1, WP_091114751.1, WP_091114767.1

Subsystem: Amino Acid Metabolism